TCA cycle in Aeribacillus pallidus KCTC3564

Genome GCF_002243625.1 (Bacilli); 14 of 16 orthologous groups present.

- GltA, Citrate synthase (COG0372; EC 2.3.3.16): AP3564_RS13795 (WP_094245716.1, 369 aa), AP3564_RS19855 (WP_063387400.1, 372 aa)
  oxaloacetate + acetyl-CoA + H2O = citrate + CoA + H(+)
- AcnA, Aconitase A (COG1048; EC 4.2.1.3): AP3564_RS15180 (WP_094245869.1, 908 aa)
  citrate = D-threo-isocitrate
- Icd, Isocitrate dehydrogenase (COG0538; EC 1.1.1.42): AP3564_RS19850 (WP_066247811.1, 423 aa)
  D-threo-isocitrate + NADP(+) = 2-oxoglutarate + CO2 + NADPH
- LeuB, Isocitrate dehydrogenase (COG0473; EC 1.1.1.42): AP3564_RS19525 (WP_063387457.1, 370 aa)
  D-threo-isocitrate + NADP(+) = 2-oxoglutarate + CO2 + NADPH
- SucA, 2-oxoglutarate dehydrogenase complex, dehydrogenase (E1) component (COG0567; EC 1.2.4.2): AP3564_RS13415 (WP_094245679.1, 946 aa)
  N(6)-[(R)-lipoyl]-L-lysyl-[protein] + 2-oxoglutarate + H(+) = N(6)-[(R)-S(8)-succinyldihydrolipoyl]-L-lysyl-[protein] + CO2
- SucD, Succinyl-CoA synthetase, alpha subunit (COG0074; EC 6.2.1.5): AP3564_RS16705 (WP_094246055.1, 300 aa)
  succinate + ATP + CoA = succinyl-CoA + ADP + phosphate
- SucC, Succinyl-CoA synthetase, beta subunit (COG0045; EC 6.2.1.5): AP3564_RS16710 (WP_094246056.1, 386 aa)
  succinate + ATP + CoA = succinyl-CoA + ADP + phosphate
- SdhA, Succinate dehydrogenase, flavoprotein subunit (COG1053; EC 1.3.5.1): AP3564_RS19600 (WP_066247775.1, 583 aa)
  a quinone + succinate = fumarate + a quinol
- SdhB/FrdB, Succinate dehydrogenase, Fe-S protein subunit (COG0479; EC 1.3.5.1): AP3564_RS19595 (WP_063387445.1, 254 aa)
  a quinone + succinate = fumarate + a quinol
- TtdA, Fumarate hydratase class I, N-terminal domain (COG1951; EC 4.2.1.2): AP3564_RS01720 (WP_094244479.1, 514 aa)
  (S)-malate = fumarate + H2O
- FumA, Fumarate hydratase class I, C-terminal domain (COG1838; EC 4.2.1.2): AP3564_RS01720 (WP_094244479.1, 514 aa)
  (S)-malate = fumarate + H2O
- FumC, Fumarase hydratase, class II (COG0114; EC 4.2.1.2): AP3564_RS09015 (WP_094245236.1, 459 aa)
  (S)-malate = fumarate + H2O
- Mdh, Malate dehydrogenase (COG0039; EC 1.1.1.37): AP3564_RS04695 (WP_066251795.1, 315 aa), AP3564_RS13765 (WP_094245712.1, 306 aa), AP3564_RS19845 (WP_094246539.1, 312 aa)
  (S)-malate + NAD(+) = oxaloacetate + NADH + H(+)
- AllD, Malate dehydrogenase (COG2055; EC 1.1.1.37): AP3564_RS06285 (WP_232515634.1, 348 aa)
  (S)-malate + NAD(+) = oxaloacetate + NADH + H(+)
Not found in this genome: AcnB (COG1049), IcdM (COG2838)
